LPS lipid A biosynthesis in Oxalobacter formigenes OXCC13

Class: Bacterial outer membrane biogenesis. Proteins placed by automatic annotation (unreviewed entries).

Member: UDP-N-acetylglucosamine diphosphorylase (EC 2.7.7.23); glucosamine-1-phosphate N-acetyltransferase (EC 2.3.1.157). Genes: glmU (OFBG_01714, C3XBW0)
  N-acetyl-alpha-D-glucosamine 1-phosphate + UTP + H(+) = UDP-N-acetyl-alpha-D-glucosamine + diphosphate [RHEA:13509]
  alpha-D-glucosamine 1-phosphate + acetyl-CoA = N-acetyl-alpha-D-glucosamine 1-phosphate + CoA + H(+) [RHEA:13725]
Member: UDP-3-O-(3-hydroxymyristoyl)glucosamine N-acyltransferase (EC 2.3.1.191). Genes: lpxD (OFBG_00276, C3X7S2)
  a UDP-3-O-[(3R)-3-hydroxyacyl]-alpha-D-glucosamine + a (3R)-hydroxyacyl-[ACP] = a UDP-2-N,3-O-bis[(3R)-3-hydroxyacyl]-alpha-D-glucosamine + holo-[ACP] + H(+) [RHEA:53836]
Member: lipid-A-disaccharide synthase (EC 2.4.1.182). Genes: lpxB (OFBG_00279, C3X7S5)
  a lipid X + a UDP-2-N,3-O-bis[(3R)-3-hydroxyacyl]-alpha-D-glucosamine = a lipid A disaccharide + UDP + H(+) [RHEA:67828]
